Protein homeostasis > protein quality control > smallHsp holdase chaperone activities > class-C-III protein
Carica papaya, MapMan bin assignment (PLAZA 5.0)

Identifier: 19.1.8.3
Parent bin: Protein homeostasis > protein quality control > smallHsp holdase chaperone activities

Genes assigned to this bin (1):
- Cpa.g.sc25.172
